FMN biosynthesis in Methylobacterium oryzihabitans

Class: Cofactor biosynthesis. Proteins placed by automatic annotation (unreviewed entries).

Sub-pathway: FMN from riboflavin (ATP route)
Step 1 of 1: riboflavin kinase (EC 2.7.1.26); FAD synthase (EC 2.7.7.2). Genes: EOE48_07345 (A0A437PC14)
  riboflavin + ATP = FMN + ADP + H(+) [RHEA:14357]
  FMN + ATP + H(+) = FAD + diphosphate [RHEA:17237]
